Pathway: Taurine and hypotaurine metabolism - Bradyrhizobium guangzhouense
KEGG pathway bgz00430
Organism: Bradyrhizobium guangzhouense (Prokaryotes > Bacteria > Alphaproteobacteria > Bradyrhizobium)
The steps and any description are KEGG's general ones. This genome's genes are matched to them by orthology.
Only part of this genome's gene assignments is listed here.
Class: Metabolism > Metabolism of other amino acids

## Phosphate acetyltransferase-acetate kinase pathway, acetyl-CoA => acetate (module M00579, complete in this genome)
1) Acetyl-CoA <=> Acetyl phosphate. Acetyl-CoA + Orthophosphate <=> CoA + Acetyl phosphate (R00230, EC 2.3.1.8). Catalysed by phosphate acetyltransferase: XH91_10160, XH91_19915.
2) Acetyl phosphate <=> Acetate. ATP + Acetate <=> ADP + Acetyl phosphate (R00315, EC 2.7.2.1). Catalysed by acetate kinase: XH91_10165, XH91_26425.

## Further reactions
  Taurine => 5-L-Glutamyl-taurine. (5-L-Glutamyl)-peptide + Taurine <=> Peptide + 5-L-Glutamyl-taurine (R01687, EC 2.3.2.2). Catalysed by gamma-glutamyltranspeptidase / glutathione hydrolase: ggt (XH91_00350), ggt (XH91_01540), XH91_24835, ggt (XH91_27065), XH91_28520.
  L-Alanine <=> Pyruvate. L-Alanine + NAD+ + H2O <=> Pyruvate + Ammonia + NADH + H+ (R00396, EC 1.4.1.1). Catalysed by alanine dehydrogenase: ald (XH91_23225), ald (XH91_35810).

## Modules complete in this genome
  Phosphate acetyltransferase-acetate kinase pathway, acetyl-CoA => acetate (M00579)
